MapMan bin: Protein biosynthesis > translation initiation > Pre-Initiation Complex (PIC) module
Species: Aegilops tauschii
Database: MapMan bin assignment (PLAZA 5.0)
Identifier: 17.4.1
Parent bin: Protein biosynthesis > translation initiation
Child terms with annotated genes: Protein biosynthesis > translation initiation > Pre-Initiation Complex (PIC) module > eIF1 PIC assembly factor activity (5); Protein biosynthesis > translation initiation > Pre-Initiation Complex (PIC) module > eIF2 Met-tRNA binding factor activity (18); Protein biosynthesis > translation initiation > Pre-Initiation Complex (PIC) module > eIF3 mRNA-to-PIC binding complex (24)

Protein biosynthesis > translation initiation > Pre-Initiation Complex (PIC) module > eIF1 PIC assembly factor activity (5):
AET1Gv20756000, AET7Gv20850100, AET3Gv20744100, AET2Gv20466500, AET2Gv21049300

Protein biosynthesis > translation initiation > Pre-Initiation Complex (PIC) module > eIF2 Met-tRNA binding factor activity (18):
- AET1Gv20344600
- AET1Gv20807300
- AET1Gv20979000
- AET2Gv20168400
- AET2Gv20210000
- AET2Gv20785600
- AET4Gv20410200
- AET4Gv20453400
- AET4Gv20499600
- AET5Gv20201100
- AET5Gv20213700
- AET5Gv20290100
- AET5Gv20875400
- AET6Gv20290500
- AET6Gv20307800
- AET6Gv20727600
- AET6Gv20935500
- AET7Gv20847300

Protein biosynthesis > translation initiation > Pre-Initiation Complex (PIC) module > eIF3 mRNA-to-PIC binding complex (24):
- AET1Gv20962700
- AET2Gv21122200
- AET4Gv20721800
- AET3Gv20043400
- AET3Gv20348200
- AET5Gv20531800
- AET6Gv20311600
- AET4Gv20171000
- AET5Gv20613800
- AET5Gv21025100
- AET3Gv20735500
- AET2Gv20632000
- AET0Gv20096400
- AET3Gv21164700
- AET5Gv20935700
- AET5Gv20129500
- AET0Gv20148600
- AET6Gv20862300
- AET4Gv20341700
- AET4Gv20135900
- AET6Gv20212700
- AET6Gv20166300
- AET2Gv20064300
- AET7Gv20193300
